A KEGG organism pathway
Organism: Salmonella sp. SSDFZ69 (Prokaryotes > Bacteria > Enterobacteria > Salmonella)
Derived from the reference map by orthology, which does not show that the pathway is active here.

[Reaction sequence 1]
1) D-Glyceraldehyde 3-phosphate + Pyruvate <=> 1-Deoxy-D-xylulose 5-phosphate. Pyruvate + D-Glyceraldehyde 3-phosphate <=> 1-Deoxy-D-xylulose 5-phosphate + CO2 (R05636, EC 2.2.1.7). Catalysed by 1-deoxy-D-xylulose-5-phosphate synthase: EOS98_17000.
2) 1-Deoxy-D-xylulose 5-phosphate => 2-C-Methyl-D-erythritol 4-phosphate. 2-C-Methyl-D-erythritol 4-phosphate + NADP+ <=> 1-Deoxy-D-xylulose 5-phosphate + NADPH + H+ (R05688, EC 1.1.1.267). Catalysed by 1-deoxy-D-xylulose-5-phosphate reductoisomerase: EOS98_18105.
3) 2-C-Methyl-D-erythritol 4-phosphate => 4-(Cytidine 5'-diphospho)-2-C-methyl-D-erythritol. 2-C-Methyl-D-erythritol 4-phosphate + CTP <=> 4-(Cytidine 5'-diphospho)-2-C-methyl-D-erythritol + Diphosphate (R05633, EC 2.7.7.60). Catalysed by 2-C-methyl-D-erythritol 4-phosphate cytidylyltransferase: EOS98_04845.
4) 4-(Cytidine 5'-diphospho)-2-C-methyl-D-erythritol => 2-Phospho-4-(cytidine 5'-diphospho)-2-C-methyl-D-erythritol. 4-(Cytidine 5'-diphospho)-2-C-methyl-D-erythritol + ATP <=> 2-Phospho-4-(cytidine 5'-diphospho)-2-C-methyl-D-erythritol + ADP (R05634, EC 2.7.1.148). Catalysed by 4-diphosphocytidyl-2-C-methyl-D-erythritol kinase: EOS98_10330.
5) 2-Phospho-4-(cytidine 5'-diphospho)-2-C-methyl-D-erythritol => 2-C-Methyl-D-erythritol 2,4-cyclodiphosphate. 2-Phospho-4-(cytidine 5'-diphospho)-2-C-methyl-D-erythritol <=> 2-C-Methyl-D-erythritol 2,4-cyclodiphosphate + CMP (R05637, EC 4.6.1.12). Catalysed by 2-C-methyl-D-erythritol 2,4-cyclodiphosphate synthase: EOS98_04850.
6) 2-C-Methyl-D-erythritol 2,4-cyclodiphosphate => 1-Hydroxy-2-methyl-2-butenyl 4-diphosphate. 2-C-Methyl-D-erythritol 2,4-cyclodiphosphate + 2 Reduced ferredoxin <=> 1-Hydroxy-2-methyl-2-butenyl 4-diphosphate + H2O + 2 Oxidized ferredoxin (R08689, EC 1.17.7.1). Catalysed by (E)-4-hydroxy-3-methylbut-2-enyl-diphosphate synthase: EOS98_06335. Alternatively: 1-Hydroxy-2-methyl-2-butenyl 4-diphosphate + H2O + Oxidized flavodoxin <=> 2-C-Methyl-D-erythritol 2,4-cyclodiphosphate + Reduced flavodoxin (R10859, EC 1.17.7.3). Catalysed by (E)-4-hydroxy-3-methylbut-2-enyl-diphosphate synthase: EOS98_06335.
7) 1-Hydroxy-2-methyl-2-butenyl 4-diphosphate => Isopentenyl diphosphate. 1-Hydroxy-2-methyl-2-butenyl 4-diphosphate + 2 Reduced ferredoxin + 2 H+ <=> Isopentenyl diphosphate + 2 Oxidized ferredoxin + H2O (R05884, EC 1.17.7.4). Catalysed by 4-hydroxy-3-methylbut-2-en-1-yl diphosphate reductase: EOS98_18995.
8) Isopentenyl diphosphate <=> Dimethylallyl diphosphate (R01123, EC 5.3.3.2). Catalysed by isopentenyl-diphosphate Delta-isomerase: EOS98_04215.

[Reaction sequence 2 (genes listed for only part of it)]
1) Dimethylallyl diphosphate + Isopentenyl diphosphate => Geranyl diphosphate. Dimethylallyl diphosphate + Isopentenyl diphosphate <=> Diphosphate + Geranyl diphosphate (R01658, EC 2.5.1.1). Catalysed by farnesyl diphosphate synthase: EOS98_16995.
2) Geranyl diphosphate + Isopentenyl diphosphate => trans,trans-Farnesyl diphosphate. Geranyl diphosphate + Isopentenyl diphosphate <=> Diphosphate + trans,trans-Farnesyl diphosphate (R02003, EC 2.5.1.10). Catalysed by farnesyl diphosphate synthase: EOS98_16995.
3) trans,trans-Farnesyl diphosphate + Isopentenyl diphosphate => Geranylgeranyl diphosphate. Reaction R02061. No gene is listed for this step.

[Further reactions]
Acetyl-CoA <=> Acetoacetyl-CoA. 2 Acetyl-CoA <=> CoA + Acetoacetyl-CoA (R00238, EC 2.3.1.9). Catalysed by acetyl-CoA C-acetyltransferase: EOS98_04315.
trans-Anhydromevalonate 5-phosphate => Isopentenyl phosphate. trans-Anhydromevalonate 5-phosphate <=> Isopentenyl phosphate + CO2 (R12895, EC 4.1.1.126). Catalysed by flavin prenyltransferase: EOS98_04890, EOS98_07230.
1-Hydroxy-2-methyl-2-butenyl 4-diphosphate => Dimethylallyl diphosphate. Dimethylallyl diphosphate + 2 Oxidized ferredoxin + H2O <=> 1-Hydroxy-2-methyl-2-butenyl 4-diphosphate + 2 Reduced ferredoxin + 2 H+ (R08210, EC 1.17.7.4). Catalysed by 4-hydroxy-3-methylbut-2-en-1-yl diphosphate reductase: EOS98_18995.
trans,trans-Farnesyl diphosphate => di-trans,poly-cis-Undecaprenyl diphosphate. trans,trans-Farnesyl diphosphate + 8 Isopentenyl diphosphate <=> di-trans,poly-cis-Undecaprenyl diphosphate + 8 Diphosphate (R06447, EC 2.5.1.31). Catalysed by undecaprenyl diphosphate synthase: EOS98_18100.
trans,trans-Farnesyl diphosphate => all-trans-Octaprenyl diphosphate. trans,trans-Farnesyl diphosphate + 5 Isopentenyl diphosphate <=> all-trans-Octaprenyl diphosphate + 5 Diphosphate (R09248, EC 2.5.1.90). Catalysed by octaprenyl-diphosphate synthase: EOS98_02760.

[Compounds on the reference map, across all species]
Pyruvate; Acetyl-CoA; D-Glyceraldehyde 3-phosphate; Isopentenyl diphosphate; Dimethylallyl diphosphate; Acetoacetyl-CoA; Geranyl diphosphate; Geranylgeranyl diphosphate; (S)-3-Hydroxy-3-methylglutaryl-CoA; (R)-Mevalonate; trans,trans-Farnesyl diphosphate; (R)-5-Phosphomevalonate; (2E,6E)-Farnesol; (R)-5-Diphosphomevalonate; all-trans-Hexaprenyl diphosphate; cis-1,4-Polyisoprene; 2-trans,6-trans-Farnesal; all-trans-Nonaprenyl diphosphate; all-trans-Octaprenyl diphosphate; all-trans-Heptaprenyl diphosphate; all-trans-Pentaprenyl diphosphate; Protein C-terminal S-farnesyl-L-cysteine; di-trans,poly-cis-Undecaprenyl diphosphate; Protein C-terminal S-farnesyl-L-cysteine methyl ester; Phytyl diphosphate; ditrans,polycis-Polyprenyl diphosphate; Polyprenol; 2-C-Methyl-D-erythritol 4-phosphate; 4-(Cytidine 5'-diphospho)-2-C-methyl-D-erythritol; 2-Phospho-4-(cytidine 5'-diphospho)-2-C-methyl-D-erythritol; 1-Deoxy-D-xylulose 5-phosphate; 2-C-Methyl-D-erythritol 2,4-cyclodiphosphate; 1-Hydroxy-2-methyl-2-butenyl 4-diphosphate; Isoprene; 2-cis,6-trans-Farnesyl diphosphate; all-trans-Decaprenyl diphosphate; trans,octacis-Decaprenyl diphosphate; Farnesylcysteine; 2-cis,6-cis-Farnesyl diphosphate; tritrans,heptacis-Undecaprenyl diphosphate; trans,polycis-Polyprenyl diphosphate; S-Farnesyl protein; trans,trans-Farnesyl phosphate; Isopentenyl phosphate; (R)-Mevalonate 3-phosphate; (R)-Mevalonate 3,5-bisphosphate; trans-Anhydromevalonate 5-phosphate

Name of this pathway: Terpenoid backbone biosynthesis - Salmonella sp. SSDFZ69
KEGG pathway salz00900
Class: Metabolism > Metabolism of terpenoids and polyketides

Terpenoids, also known as isoprenoids, are a large class of natural products consisting of isoprene (C5) units. There are two biosynthetic pathways, the mevalonate pathway and the non-mevalonate pathway or the MEP/DOXP pathway, for the terpenoid building blocks: isopentenyl diphosphate (IPP) and dimethylallyl diphosphate (DMAPP). The action of prenyltransferases then generates higher-order building blocks: geranyl diphosphate (GPP), farsenyl diphosphate (FPP), and geranylgeranyl diphosphate (GGPP), which are the precursors of monoterpenoids (C10), sesquiterpenoids (C15), and diterpenoids (C20), respectively. Condensation of these building blocks gives rise to the precursors of sterols (C30) and carotenoids (C40). The MEP/DOXP pathway is absent in higher animals and fungi, but in green plants the MEP/DOXP and mevalonate pathways co-exist in separate cellular compartments. The MEP/DOXP pathway, operating in the plastids, is responsible for the formation of essential oil monoterpenes and linalyl acetate, some sesquiterpenes, diterpenes, and carotenoids and phytol. The mevalonate pathway, operating in the cytosol, gives rise to triterpenes, sterols, and most sesquiterpenes.

[Modules complete in this genome]
C10-C20 isoprenoid biosynthesis, bacteria (M00364)
C5 isoprenoid biosynthesis, non-mevalonate pathway (M00096)

[Related pathways]
Glycolysis / Gluconeogenesis; Ubiquinone and other terpenoid-quinone biosynthesis; Cysteine and methionine metabolism
